Phenylalanine metabolism - Rhodococcus sp. 008
KEGG pathway rhod00360
Organism: Rhodococcus sp. 008 (Prokaryotes > Bacteria > Actinomycetota > Rhodococcus)
Projected from a reference pathway through KEGG orthologs, so not all of it need apply to this organism.
Class: Metabolism > Amino acid metabolism

Trans-cinnamate degradation, trans-cinnamate => acetyl-CoA (module M00545, complete in this genome)
1. trans-Cinnamate => cis-3-(3-Carboxyethenyl)-3,5-cyclohexadiene-1,2-diol. trans-Cinnamate + Oxygen + NADH + H+ <=> cis-3-(3-Carboxyethenyl)-3,5-cyclohexadiene-1,2-diol + NAD+ (R06783, EC 1.14.12.19). Catalysed by 3-phenylpropionate/trans-cinnamate dioxygenase ferredoxin reductase component: AOT96_14520, AOT96_29480, AOT96_30365, AOT96_30590; 3-phenylpropionate/trans-cinnamate dioxygenase ferredoxin component: AOT96_33565.
2. cis-3-(3-Carboxyethenyl)-3,5-cyclohexadiene-1,2-diol => trans-2,3-Dihydroxycinnamate. Reaction R06785. No gene is listed for this step.
3. From the substrate of step 1: trans-Cinnamate => trans-3-Hydroxycinnamate. Reaction R06781. No gene is listed for this step.
4. trans-3-Hydroxycinnamate => trans-2,3-Dihydroxycinnamate. trans-3-Hydroxycinnamate + Oxygen + NADH + H+ <=> trans-2,3-Dihydroxycinnamate + H2O + NAD+ (R06787, EC 1.14.13.127). Catalysed by 3-(3-hydroxy-phenyl)propionate hydroxylase: AOT96_30135.
5. trans-2,3-Dihydroxycinnamate => 2-Hydroxy-6-ketononatrienedioate. trans-2,3-Dihydroxycinnamate + Oxygen <=> 2-Hydroxy-6-ketononatrienedioate (R06788, EC 1.13.11.16). Catalysed by 2,3-dihydroxyphenylpropionate 1,2-dioxygenase: AOT96_12350.
6. 2-Hydroxy-6-ketononatrienedioate => 2-Hydroxy-2,4-pentadienoate. 2-Hydroxy-6-ketononatrienedioate + H2O <=> 2-Hydroxy-2,4-pentadienoate + Fumarate (R06789, EC 3.7.1.14). Catalysed by 2-hydroxy-6-oxonona-2,4-dienedioate hydrolase: AOT96_12325, AOT96_12355, AOT96_33585, AOT96_34430.
7. 2-Hydroxy-2,4-pentadienoate => 4-Hydroxy-2-oxopentanoate. 2-Hydroxy-2,4-pentadienoate + H2O <=> 4-Hydroxy-2-oxopentanoate (R02601, EC 4.2.1.80). Catalysed by 2-keto-4-pentenoate hydratase: AOT96_09085, AOT96_14470.
8. 4-Hydroxy-2-oxopentanoate => Acetaldehyde. Acetaldehyde + Pyruvate <=> 4-Hydroxy-2-oxopentanoate (R00750, EC 4.1.3.39). Catalysed by 4-hydroxy 2-oxovalerate aldolase: AOT96_09095, AOT96_14480.
9. Acetaldehyde <=> Acetyl-CoA. Acetaldehyde + CoA + NAD+ <=> Acetyl-CoA + NADH + H+ (R00228, EC 1.2.1.10). Catalysed by acetaldehyde dehydrogenase: AOT96_09090, AOT96_14475.

Phenylacetate degradation, phenylaxetate => acetyl-CoA/succinyl-CoA (module M00878, partly present)
1. Phenylacetic acid => Phenylacetyl-CoA. ATP + Phenylacetic acid + CoA <=> AMP + Diphosphate + Phenylacetyl-CoA (R02539, EC 6.2.1.30). Catalysed by phenylacetate-CoA ligase: AOT96_07915.
2. Phenylacetyl-CoA => 2-(1,2-Epoxy-1,2-dihydrophenyl)acetyl-CoA. Phenylacetyl-CoA + Oxygen + NADPH + H+ <=> 2-(1,2-Epoxy-1,2-dihydrophenyl)acetyl-CoA + H2O + NADP+ (R09838, EC 1.14.13.149). Catalysed by ring-1,2-phenylacetyl-CoA epoxidase subunit PaaA: AOT96_07940; ring-1,2-phenylacetyl-CoA epoxidase subunit PaaB: AOT96_07935; ring-1,2-phenylacetyl-CoA epoxidase subunit PaaC: AOT96_07930; ring-1,2-phenylacetyl-CoA epoxidase subunit PaaD: AOT96_07925; ring-1,2-phenylacetyl-CoA epoxidase subunit PaaE: AOT96_07920.
3. 2-(1,2-Epoxy-1,2-dihydrophenyl)acetyl-CoA <=> 2-Oxepin-2(3H)-ylideneacetyl-CoA (R09837, EC 5.3.3.18). Catalysed by 2-(1,2-epoxy-1,2-dihydrophenyl)acetyl-CoA isomerase: AOT96_07945, AOT96_22845, AOT96_33380, AOT96_33420, AOT96_33610.
4. 2-Oxepin-2(3H)-ylideneacetyl-CoA => 3-Oxo-5,6-dehydrosuberyl-CoA semialdehyde. 2-Oxepin-2(3H)-ylideneacetyl-CoA + H2O <=> 3-Oxo-5,6-dehydrosuberyl-CoA semialdehyde (R09836, EC 3.3.2.12). Catalysed by oxepin-CoA hydrolase / 3-oxo-5,6-dehydrosuberyl-CoA semialdehyde dehydrogenase: AOT96_07965.
5. 3-Oxo-5,6-dehydrosuberyl-CoA semialdehyde => 3-Oxo-5,6-dehydrosuberyl-CoA. 3-Oxo-5,6-dehydrosuberyl-CoA semialdehyde + NADP+ + H2O <=> 3-Oxo-5,6-dehydrosuberyl-CoA + NADPH + H+ (R09820, EC 1.2.1.91). Catalysed by oxepin-CoA hydrolase / 3-oxo-5,6-dehydrosuberyl-CoA semialdehyde dehydrogenase: AOT96_07965.
6. 3-Oxo-5,6-dehydrosuberyl-CoA => 5-Carboxy-2-pentenoyl-CoA. 3-Oxo-5,6-dehydrosuberyl-CoA + CoA <=> 5-Carboxy-2-pentenoyl-CoA + Acetyl-CoA (R09839, EC 2.3.1.223). Catalysed by 2-(1,2-epoxy-1,2-dihydrophenyl)acetyl-CoA isomerase: AOT96_07945, AOT96_22845, AOT96_33380, AOT96_33420, AOT96_33610.
7. 5-Carboxy-2-pentenoyl-CoA => (3S)-3-Hydroxyadipyl-CoA. 5-Carboxy-2-pentenoyl-CoA + H2O <=> (3S)-3-Hydroxyadipyl-CoA (R06942, EC 4.2.1.17). Catalysed by enoyl-CoA hydratase: AOT96_22550, AOT96_30235.
8. (3S)-3-Hydroxyadipyl-CoA => 3-Oxoadipyl-CoA. (3S)-3-Hydroxyadipyl-CoA + NAD+ <=> 3-Oxoadipyl-CoA + NADH + H+ (R06941, EC 1.1.1.157). Catalysed by 3-hydroxybutyryl-CoA dehydrogenase: AOT96_05040, AOT96_07950, AOT96_08580, AOT96_18355.
9. 3-Oxoadipyl-CoA => Succinyl-CoA. Reaction R00829. No gene is listed for this step.

Further reactions
3-(2,3-Dihydroxyphenyl)propanoate => 2-Hydroxy-6-oxonona-2,4-diene-1,9-dioate. 3-(2,3-Dihydroxyphenyl)propanoate + Oxygen <=> 2-Hydroxy-6-oxonona-2,4-diene-1,9-dioate (R04376, EC 1.13.11.16). Catalysed by 2,3-dihydroxyphenylpropionate 1,2-dioxygenase: AOT96_12350.
2-Hydroxy-6-oxonona-2,4-diene-1,9-dioate => Succinate + 2-Hydroxy-2,4-pentadienoate. 2-Hydroxy-2,4-pentadienoate + Succinate <=> 2-Hydroxy-6-oxonona-2,4-diene-1,9-dioate + H2O (R02603, EC 3.7.1.14). Catalysed by 2-hydroxy-6-oxonona-2,4-dienedioate hydrolase: AOT96_12325, AOT96_12355, AOT96_33585, AOT96_34430.
3-(3-Hydroxyphenyl)propanoic acid => 3-(2,3-Dihydroxyphenyl)propanoate. 3-(3-Hydroxyphenyl)propanoic acid + Oxygen + NADH + H+ <=> 3-(2,3-Dihydroxyphenyl)propanoate + H2O + NAD+ (R06786, EC 1.14.13.127). Catalysed by 3-(3-hydroxy-phenyl)propionate hydroxylase: AOT96_30135.
Phenylpropanoate => cis-3-(Carboxy-ethyl)-3,5-cyclo-hexadiene-1,2-diol. Phenylpropanoate + Oxygen + NADH + H+ <=> cis-3-(Carboxy-ethyl)-3,5-cyclo-hexadiene-1,2-diol + NAD+ (R06782, EC 1.14.12.19). Catalysed by 3-phenylpropionate/trans-cinnamate dioxygenase ferredoxin reductase component: AOT96_14520, AOT96_29480, AOT96_30365, AOT96_30590; 3-phenylpropionate/trans-cinnamate dioxygenase ferredoxin component: AOT96_33565.
Phenylacetyl-CoA => Phenylacetic acid. Phenylacetyl-CoA + H2O <=> Phenylacetic acid + CoA (R09840, EC 3.1.2.-). Catalysed by acyl-CoA thioesterase: AOT96_07975.
Phenylpyruvate <=> L-Phenylalanine. L-Phenylalanine + 2-Oxoglutarate <=> Phenylpyruvate + L-Glutamate (R00694, EC 2.6.1.1, 2.6.1.9). Catalysed by aspartate aminotransferase: AOT96_12105; histidinol-phosphate aminotransferase: AOT96_05655, AOT96_12135, AOT96_27175, AOT96_28350.
D-Phenylalanine => Phenylpyruvate. D-Phenylalanine + H2O + Quinone <=> Phenylpyruvate + Ammonia + Hydroquinone (R01374, EC 1.4.5.1). Catalysed by D-amino-acid dehydrogenase: AOT96_18095.
Phenylpyruvate => 2-Hydroxyphenylacetate. Phenylpyruvate + Oxygen <=> 2-Hydroxyphenylacetate + CO2 (R01372, EC 1.13.11.27). Catalysed by 4-hydroxyphenylpyruvate dioxygenase: AOT96_05330.
Phenylacetaldehyde <=> Phenylacetic acid. Phenylacetaldehyde + NAD+ + H2O <=> Phenylacetic acid + NADH + H+ (R02536, EC 1.2.1.39). Catalysed by phenylacetaldehyde dehydrogenase: AOT96_19570.
2-Phenylacetamide => Phenylacetic acid. 2-Phenylacetamide + H2O <=> Phenylacetic acid + Ammonia (R02540, EC 3.5.1.4). Catalysed by amidase: AOT96_01410, AOT96_05015, AOT96_08855, AOT96_09840, AOT96_09975, AOT96_11325, amiE (AOT96_13120), AOT96_28770, AOT96_29790.
L-Phenylalanine => 2-Phenylacetamide. L-Phenylalanine + Oxygen <=> 2-Phenylacetamide + CO2 (R00698, EC 1.11.1.21). Catalysed by catalase-peroxidase: AOT96_16500, AOT96_22175.
Phenethylamine <=> Phenylacetaldehyde. Phenethylamine + Oxygen + H2O <=> Phenylacetaldehyde + Ammonia + Hydrogen peroxide (R02613, EC 1.4.3.4). Catalysed by monoamine oxidase: AOT96_16755.
Phenylethyl alcohol <=> Phenylacetaldehyde. Phenylethyl alcohol + NAD+ <=> Phenylacetaldehyde + NADH + H+ (R02611, EC 1.1.1.90). Catalysed by aryl-alcohol dehydrogenase: AOT96_04135, AOT96_32045.

Modules complete in this genome
Trans-cinnamate degradation, trans-cinnamate => acetyl-CoA (M00545)
